MapMan bin: Coenzyme metabolism > chlorophyll metabolism > chlorophyll catabolism > PAO-phyllobilin pathway > pheophorbide a oxygenase (PAO)
Species: Brassica oleracea
Database: MapMan bin assignment (PLAZA 5.0)
Identifier: 7.13.2.5.3
Parent bin: Coenzyme metabolism > chlorophyll metabolism > chlorophyll catabolism > PAO-phyllobilin pathway

Genes assigned to this bin (1):
- BolC1t03382H
